A KEGG organism pathway
Organism: Hyaena hyaena (striped hyena) (Eukaryotes > Animals > Mammals > Carnivora)
Derived from the reference map by orthology, which does not show that the pathway is active here.

Reactions
Phosphatidylcholine => Linoleate. Phosphatidylcholine + H2O <=> 1-Acyl-sn-glycero-3-phosphocholine + Linoleate (R07064, EC 3.1.1.4). Catalysed by secretory phospholipase A2: 120232702, PLA2G1B (120244250), PLA2G12B (120233754), PLA2G3 (120227896), PLA2G2F (120229741), 120229754, PLA2G5 (120229818), PLA2G2D (120229820), PLA2G2C (120229829), PLA2G12A (120236132); phospholipase B1, membrane-associated: PLB1 (120235903); cytosolic phospholipase A2: PLA2G4B (120232221), PLA2G4E (120232262), PLA2G4D (120232263), PLA2G4F (120232300), PLA2G4A (120248736); calcium-independent phospholipase A2: PLA2G6 (120241143); HRAS-like suppressor 3: 120249171.
Linoleate => (9Z,11E)-(13S)-13-Hydroperoxyoctadeca-9,11-dienoic acid. Linoleate + Oxygen <=> (9Z,11E)-(13S)-13-Hydroperoxyoctadeca-9,11-dienoic acid (R03626, EC 1.13.11.33). Catalysed by arachidonate 15-lipoxygenase: 120227740.
Linoleate => 9(10)-EpOME. Linoleate + Oxygen + NADPH + H+ <=> 9(10)-EpOME + NADP+ + H2O (R07055, EC 1.14.14.1, 1.14.14.-). Catalysed by cytochrome P450 family 1 subfamily A2: 120235751; cytochrome P450 family 2 subfamily C: 120230588, 120230589, 120230594; cytochrome P450 family 2 subfamily E1: 120245389; cytochrome P450 family 2 subfamily J: 120236077; cytochrome P450 family 3 subfamily A: 120225539, 120227384, 120227978.
Linoleate => 12(13)-EpOME. Linoleate + Oxygen + NADPH + H+ <=> 12(13)-EpOME + NADP+ + H2O (R07056, EC 1.14.14.1, 1.14.14.-). Catalysed by cytochrome P450 family 1 subfamily A2: 120235751; cytochrome P450 family 2 subfamily C: 120230588, 120230589, 120230594; cytochrome P450 family 2 subfamily E1: 120245389; cytochrome P450 family 2 subfamily J: 120236077; cytochrome P450 family 3 subfamily A: 120225539, 120227384, 120227978.

Compounds on the reference map, across all species
Phosphatidylcholine; Arachidonate; Linoleate; Dihomo-gamma-linolenate; Rumenic acid; (9Z,11E)-(13S)-13-Hydroperoxyoctadeca-9,11-dienoic acid; (6Z,9Z,12Z)-Octadecatrienoic acid; Crepenynate; (9Z,12Z)-(11S)-11-Hydroperoxyoctadeca-9,12-dienoic acid; (7S,8S)-DiHODE; 13(S)-HODE; 13-OxoODE; 9-OxoODE; 9(S)-HODE; 9(10)-EpOME; 12(13)-EpOME; 9(S)-HPODE; 9,10-DHOME; 12,13-DHOME; 8(R)-HPODE; 12,13-Epoxy-9-hydroxy-10-octadecenoate; 9,12,13-TriHOME; 9,10-Epoxy-13-hydroxy-11-octadecenoate; 9,10,13-TriHOME; 9,10-12,13-Diepoxyoctadecanoate; 9,10-Dihydroxy-12,13-epoxyoctadecanoate; (8E,10R,12Z)-10-Hydroperoxy-8,12-octadecadienoate; 5S,8R-DiHODE; (9Z,11E)-12-[(1E)-Hex-1-en-1-yloxy]dodeca-9,11-dienoic acid

The pathway described above: Linoleic acid metabolism - Hyaena hyaena (striped hyena)
KEGG pathway hhv00591
Class: Metabolism > Lipid metabolism

Related pathways
Arachidonic acid metabolism
